Organism: Oryza brachyantha
Source: MapMan bin assignment (PLAZA 5.0)

Genes assigned to this bin (2):
- LOC102715783 (lysine-specific demethylase JMJ30-like)
- OB09G21250

MapMan bin: Chromatin organisation > post-translational histone modification > histone lysine methylation > JmjC group histone demethylase activities > histone demethylase (PKDM12)
Identifier: 12.3.3.8.8
Parent bin: Chromatin organisation > post-translational histone modification > histone lysine methylation > JmjC group histone demethylase activities
